Organism: Fructobacillus durionis. Proteins placed by automatic annotation (unreviewed entries).

Sub-pathway: CTP from cytidine
Step 1 of 3: uridine/cytidine kinase (EC 2.7.1.48). Genes: udk (SAMN05660453_0177, A0A1I1E3A0)
  uridine + ATP = UMP + ADP + H(+) [RHEA:16825]
  cytidine + ATP = CMP + ADP + H(+) [RHEA:24674]

Pathway: CTP biosynthesis via salvage pathway (pyrimidine metabolism) in Fructobacillus durionis.
